A KEGG organism pathway
Organism: Pseudomonas brassicacearum subsp. brassicacearum NFM421 (Prokaryotes > Bacteria > other Gammaproteobacteria > Pseudomonas)
Genes are placed on KEGG's reference pathway by orthology. The organism may not use every step.

Interactions and regulation (reference wiring, genes placed by orthology):
  Key: -> activation, -| inhibition, => induced expression, =| repressed expression, --- binding, -+- dissociation, ..> indirect effect, -/- lost interaction, ... state change.
  PSEBR_m774 [lasR] => PSEBR_a2272 [trpE]/PSEBR_a5121 [trpE]; PSEBR_a2271 [trpG]/PSEBR_a5119 [trpG]
  PSEBR_a2506 [qseC]/PSEBR_a1673 [qseC] -> PSEBR_a2505 [qseB]/PSEBR_a1672 [qseB]; PSEBR_a1590 [kdpE] (phosphorylation)
  PSEBR_a5115 [crp]/PSEBR_a190 [crp]/PSEBR_a1378 [crp] => PSEBR_a36 [zur]

Genes:
  PSEBR_a541: RNA-binding protein [K03666]
  PSEBR_m774: putative response regulator, NarL family [K18304]
  PSEBR_a2272: anthranilate synthase component I [K01657; EC 4.1.3.27]
  PSEBR_a5121: anthranilate synthase component I [K01657; EC 4.1.3.27]
  PSEBR_a2271: anthranilate synthase component II [K01658; EC 4.1.3.27]
  PSEBR_a5119: anthranilate synthase component II [K01658; EC 4.1.3.27]
  PSEBR_a1981: 3-deoxy-7-phosphoheptulonate synthase (phospho-2-dehydro-3-deoxyheptonate aldolase) [K01626; EC 2.5.1.54]
  PSEBR_a1623: 3-deoxy-7-phosphoheptulonate synthase (phospho-2-dehydro-3-deoxyheptonate aldolase) [K01626; EC 2.5.1.54]
  PSEBR_a1607: 3-deoxy-7-phosphoheptulonate synthase (phospho-2-dehydro-3-deoxyheptonate aldolase) [K01626; EC 2.5.1.54]
  PSEBR_a2506: Putative two-component regulator system signal sensor kinase PmrB [K07645; EC 2.7.13.3]
  PSEBR_a1673: Putative histidine kinase, Classic [K07645; EC 2.7.13.3]
  PSEBR_a2505: Putative two-component regulator system response regulator PmrA [K07666]
  PSEBR_a1672: Putative response regulator, OmpR family [K07666]
  PSEBR_a1590: two-component response regulator [K07667]
  PSEBR_a718: Putative response regulator, NarL family [K07782]
  PSEBR_a2180: Conserved hypothetical protein [K02055]
  PSEBR_a2772: putative polyamine ABC transporter periplasmic component [K02055]
  Conserved hypothetical protein (PSEBR_a1828): putative periplasmic protein [K02055]
  PSEBR_a2861: putative ABC transporter, periplasmic component [K02055]
  PSEBR_a5127: putative ABC transporter, periplasmic component [K02055]
  PSEBR_a4198: Putative ABC transporter, periplasmic component [K02055]
  putative ABC transporter (PSEBR_a1012): substrate-binding protein [K02055]
  PSEBR_a2713: Conserved hypothetical protein [K02055]
  PSEBR_a4500: Putative Spermidine/putrescine ABC transporter, periplasmic component [K02055]
  PSEBR_a2770: putative polyamine ABC transporter permease component [K02053]
  PSEBR_a1009: putative ABC transporter, permease component [K02053]
  PSEBR_a1831: putative ABC transporter, permease component [K02053]
  PSEBR_a2859: putative ABC transporter permease component [K02053]
  PSEBR_a2860: Putative ABC transporter, permease component [K02053]
  PSEBR_a4498: Putative Spermidine/putrescine ABC transporter, permease component [K02053]
  PSEBR_a5125: putative ABC transporter, permease component [K02053]
  PSEBR_a4201: Putative ABC transporter, permease component [K02053]
  PSEBR_a1010: putative ABC transporter, permease component [K02054]
  PSEBR_a2771: putative polyamine ABC transporter permease component [K02054]
  PSEBR_a1832: putative ABC transporter, permease component [K02054]
  PSEBR_a4200: Putative ABC transporter, permease component [K02054]
  PSEBR_a5126: putative ABC transporter, permease component [K02054]
  PSEBR_a4499: Putative Spermidine/putrescine ABC transporter, permease component [K02054]
  PSEBR_a2769: putative polyamine ABC transporter ATP-binding component [K02052]
  PSEBR_a1833: putative ABC transporter, ATP-binding component [K02052]
  PSEBR_a2858: putative ABC transporter ATP-binding component [K02052]
  PSEBR_a4202: Putative ABC transporter, ATP-binding component [K02052]
  PSEBR_a1011: putative ABC transporter, ATP-binding component, putative exported protein [K02052]
  PSEBR_a4497: Putative Spermidine/putrescine ABC transporter, ATP-binding component [K02052]
  PSEBR_a5128: putative ABC transporter, ATP-binding component [K02052]
  PSEBR_a1187: Putative high-affinity branched amino acid ABC transporter, periplasmic component [K01999]
  PSEBR_a2620: putative branched-chain amino acid ABC transporter, periplasmic component [K01999]
  PSEBR_a2287: putative branched-chain amino acid ABC transporter, periplasmic component [K01999]
  PSEBR_a2288: putative branched-chain amino acid ABC transporter, periplasmic component [K01999]
  PSEBR_a570: Putative high-affinity branched amino acid ABC transporter, periplasmic component [K01999]
  PSEBR_a1186: Putative high-affinity branched amino acid ABC transporter, permease component [K01997]
  PSEBR_a2618: putative branched-chain amino acid ABC transporter, permease component [K01997]
  PSEBR_a2285: putative branched-chain amino acid ABC transporter, permease component [K01997]
  PSEBR_a571: Putative high-affinity branched amino acid ABC transporter, permease component [K01997]
  PSEBR_a572: Putative branched amino acid ABC transporter, permease component [K01998]
  PSEBR_a1185: Putative high-affinity branched amino acid ABC transporter, permease component [K01998]
  PSEBR_a2619: putative branched-chain amino acid ABC transporter, permease component [K01998]
  PSEBR_a2286: putative branched-chain amino acid ABC transporter, permease component [K01998]
  PSEBR_a1184: Putative high-affinity branched amino acid ABC transporter, ATP-binding component [K01995]
  PSEBR_a2617: putative branched-chain amino acid ABC transporter, ATP-binding component [K01995]
  PSEBR_a2284: putative branched-chain amino acid ABC transporter, ATP-binding component [K01995]
  PSEBR_a573: Putative high-affinity branched amino acid ABC transporter, ATP-binding component [K01995]
  PSEBR_a574: Putative high-affinity branched amino acid ABC transporter, ATP-binding component [K01996]
  PSEBR_a1183: branched-chain amino acid ABC transporter, ATP-binding component [K01996]
  PSEBR_a2621: putative branched-chain amino acid ABC transporter ATP-binding component [K01996]
  PSEBR_a2289: putative branched-chain amino acid ABC transporter, ATP-binding component [K01996]
  PSEBR_a2586: Conserved hypothetical protein [K20275]
  PSEBR_a1432: Conserved hypothetical protein [K20276]
  PSEBR_a2455: putative AMP-dependent synthetase and ligase [K01897; EC 6.2.1.3]
  PSEBR_a1230: long-chain-fatty-acid--CoA ligase (acyl-CoA synthetase) [K01897; EC 6.2.1.3]
  PSEBR_a1231: long-chain-fatty-acid--CoA ligase (acyl-CoA synthetase) [K01897; EC 6.2.1.3]
  PSEBR_a5115: putative transcriptional regulator, Crp family [K10914]
  PSEBR_a190: Putative transcription factor, Crp family [K10914]
  PSEBR_a1378: Putative cyclic nucleotide-binding protein [K10914]
  PSEBR_a36: Putative transcription factor, Fur family [K09823]
  PSEBR_a5033: GTP cyclohydrolase-2 [K01497; EC 3.5.4.25]
  PSEBR_a5040: diaminohydroxyphosphoribosylaminopyrimidine deaminase; riboflavin biosynthesis protein RibD [K11752; EC 3.5.4.26, 1.1.1.193]
  PSEBR_a2038: putative transporter, outer membrane lipoprotein [K18139]
  PSEBR_a3649: Putative transporter, outer membrane lipoprotein [K18139]
  outer membrane protein precursor (PSEBR_a1276): efflux transporter, outer membrane factor (OMF) lipoprotein, NodT family [K18139]
  PSEBR_a2196: putative peptide ABC transporter, periplasmic component [K02035]
  PSEBR_a712: Putative peptide ABC transporter, periplasmic component [K02035]
  PSEBR_a881: putative ABC transporter, substrate-binding component [K02035]
  PSEBR_a2909: putative dipeptide ABC transporter periplasmic component [K02035]
  PSEBR_a3504: putative ABC transporter, periplasmic component [K02035]
  PSEBR_a2120: putative peptide ABC transporter, periplasmic component [K02035]
  PSEBR_a2121: putative peptide ABC transporter, permease component [K02033]
  PSEBR_a2195: putative peptide ABC transporter, permease component [K02033]
  PSEBR_a716: Putative peptide ABC transporter, permease component [K02033]
  PSEBR_a882: putative ABC transporter, permease component [K02033]
  PSEBR_a2908: Putative dipeptide ABC transporter permease component [K02033]
  PSEBR_a3503: putative ABC transporter, permease component [K02033]
  PSEBR_a2194: putative peptide ABC transporter, permease component [K02034]
  PSEBR_a715: Putative peptide ABC transporter, permease component [K02034]
  PSEBR_a883: putative ABC transporter, membrane component [K02034]
  PSEBR_a2907: putative dipeptide transport system, ABC transporter permease component [K02034]
  PSEBR_a3502: putative ABC transporter, permease component [K02034]
  PSEBR_a2122: putative peptide ABC transporter, permease component [K02034]
  PSEBR_a2193: putative peptide ABC transporter, ATP-binding component [K02031]
  PSEBR_a2123: putative peptide ABC transporter, ATP-binding component [K02031]
  PSEBR_a2906: putative dipeptide ABC transporter ATP-binding component [K02031]
  PSEBR_a3501: putative ABC transporter, ATP-binding component [K02031]
  PSEBR_a884: putative peptide ABC transporter, ATP-binding component [K02031]
  PSEBR_a714: Putative peptide ABC transporter, ATP-binding component [K02031]
  PSEBR_a2905: putative dipeptide ABC transporter ATP-binding component [K02032]
  PSEBR_a713: Putative peptide ABC transporter, ATP-binding component [K02032]
  PSEBR_a2192: putative peptide ABC transporter, ATP-binding component [K02032]
  PSEBR_a885: putative ABC transporter, ATP-binding component [K02032]
  PSEBR_a5663: Putative Sec protein secretion system, subunit YidC [K03217]
  PSEBR_cmegm122: Putative Sec protein secretion system, subunit SecE [K03073]
  PSEBR_a5076: Putative Sec protein secretion system, subunit SecY [K03076]
  PSEBR_a917: Putative Sec protein secretion system, subunit yajC [K03210]
  PSEBR_a4459: Putative Sec protein secretion system, subunit SecA [K03070; EC 7.4.2.8]
  PSEBR_a5338: putative signal recognition particle receptor [K03110]
  PSEBR_a354: Sec protein secretion system, subunit SecB [K03071]
  PSEBR_a989: Signal recognition particle protein (From sprot) [K03106; EC 3.6.5.4]

This pathway is Quorum sensing - Pseudomonas brassicacearum subsp. brassicacearum NFM421.
KEGG pathway pba02024
Class: Cellular Processes > Cellular community - prokaryotes

Quorum sensing (QS) is a regulatory system that allows bacteria to share information about cell density and adjust gene expression accordingly. All QS bacteria produce and release chemical signal molecules called autoinducers (AIs) that increase in concentration as a function of cell density. The most commonly studied AIs belong to one of the following three categories: acylated homoserine lactones, also referred to as AI-1, used by Gram-negative bacteria; peptide signals, used by Gram-positive bacteria; and AI-2, used by both Gram-negative and Gram-positive bacteria. QS can be divided into at least 4 steps: production of AIs by the bacterial cell; release of AIs, either actively or passively, into the surrounding environment; recognition of AIs by specific receptors; and leading to changes in gene regulation once they exceed a threshold concentration. The processes controlled by QS include virulence, competence, conjugation, antibiotic production, motility, sporulation, and biofilm formation.
